Organism: Leifsonia aquatica. Proteins placed by automatic annotation (unreviewed entries).

Sub-pathway: GDP-L-fucose from GDP-alpha-D-mannose
Step 2 of 2: GDP-L-fucose synthase (EC 1.1.1.271). Genes: fcl (FHX33_003338, A0A7W4UYL7)
  GDP-beta-L-fucose + NADP(+) = GDP-4-dehydro-alpha-D-rhamnose + NADPH + H(+) [RHEA:18885]

Pathway: GDP-L-fucose biosynthesis via de novo pathway (nucleotide-sugar biosynthesis) in Leifsonia aquatica.
